L-serine biosynthesis in Oxalicibacterium solurbis

Class: Amino-acid biosynthesis. Proteins placed by automatic annotation (unreviewed entries).

Sub-pathway: L-serine from 3-phospho-D-glycerate
Step 2 of 3: phosphoserine transaminase (EC 2.6.1.52). Genes: serC-1 (GCM10011430_13450, A0A8J3AZ49)
  O-phospho-L-serine + 2-oxoglutarate = 3-phosphooxypyruvate + L-glutamate [RHEA:14329]
  4-(phosphooxy)-L-threonine + 2-oxoglutarate = (R)-3-hydroxy-2-oxo-4-phosphooxybutanoate + L-glutamate [RHEA:16573]
Step 3 of 3: phosphoserine phosphatase (EC 3.1.3.3). Genes: GCM10011430_02430 (A0A8J3B1B6)
  O-phospho-L-serine + H2O = L-serine + phosphate [RHEA:21208]
  O-phospho-D-serine + H2O = D-serine + phosphate [RHEA:24873]
